Gut microbiome atlas model msp_1419: Glycine, serine and threonine metabolism
Organism: unclassified Sutterella (metagenomic species pangenome msp_1419)
11 reactions.
The model file names no subsystems; reactions are grouped by the subsystem or pathway that their identifiers have in BiGG, VMH, KEGG or MetaCyc, so a group may be only a fragment of its pathway.

reaction | equation | compartment | EC | gene rule | PMID
ATP:L-aspartate 4-phosphotransferase | ATP + L-Aspartate + H+ ⇌ ADP + 4-Phospho-L-aspartate | cytosol | 2.7.2.4 | - | -
L-Aspartate-4-semialdehyde:NADP+ oxidoreductase (phosphorylating) | NADP + Phosphate + L-Aspartate4-semialdehyde ⇌ NADPH + 4-Phospho-L-aspartate | cytosol | 1.2.1.11 | - | -
L-O-Phosphoserine phosphohydrolase | H2O + phosphoserine → Phosphate + L-Serine + H+ | cytosol | 3.1.3.3 | - | -
L-serine ammonia-lyase | L-Serine → NH3 + Pyruvate | cytosol | 4.2.1.13, 4.3.1.15, 4.3.1.17, 4.3.1.19 | - | -
L-Serine:glyoxylate aminotransferase | Glyoxalate + L-Serine ⇌ Glycine + Hydroxypyruvate | cytosol | 2.6.1.45 | - | -
5,10-Methylenetetrahydrofolate:glycine hydroxymethyltransferase | H2O + Glycine + 5-10-Methylenetetrahydrofolate ⇌ L-Serine + Tetrahydrofolate | cytosol | 2.1.2.1 | - | -
D-Glycerate:NADP+ 2-oxidoreductase | NADH + H+ + Hydroxypyruvate → NAD + Glycerate | cytosol | 1.1.1.26, 1.1.1.29, 1.1.1.81 | - | -
L-Cystathionine Lysteine-lyase (deaminating) | H2O + Cystathionine ⇌ NH3 + L-Cysteine + 2-Oxobutyrate | cytosol | 4.4.1.1 | - | -
L-Threonine:NAD+ oxidoreductase | NADH + H+ + L-2-Amino-acetoacetate → NAD + L-Threonine | cytosol | 1.1.1.103 | - | -
O-Phospho-L-homoserine phospho-lyase (adding water) | H2O + O-Phospho-L-homoserine → Phosphate + H+ + L-Threonine | cytosol | 4.2.3.1, 4.2.99.2 | - | -
3-Phosphoserine:2-oxoglutarate aminotransferase | 2-Oxoglutarate + phosphoserine ⇌ L-Glutamate + 3-Phosphonooxypyruvate | cytosol | 2.6.1.52 | - | -